One subsystem of EMBL GEMs Bosea lupini LMG 26383 CCUG 61248 R 45681, a genome-scale metabolic model of Bosea lupini LMG 26383 CCUG 61248 R 45681: 14 reactions and 2 genes.
The model file names no subsystems; reactions are grouped by the subsystem or pathway that their identifiers have in BiGG, VMH, KEGG or MetaCyc, so a group may be only a fragment of its pathway.

- CoA + C10:0-Medium-chain length Polyhydroxyalkanoate. => (R)-Hydroxydecanoyl-CoA + Medium-chain length Polyhydroxyalkanoate growing. in the cytosol. DPHAPC100, encoded by WP_091839772.1.
- (R)-Hydroxydecanoyl-CoA + Medium-chain length Polyhydroxyalkanoate growing. => CoA + C10:0-Medium-chain length Polyhydroxyalkanoate. in the cytosol. PHAPC100, encoded by WP_091829834.1.
- (R)-3-Hydroxydodecanoyl-CoA + Medium-chain length Polyhydroxyalkanoate growing. => CoA + C12:0-Medium-chain length Polyhydroxyalkanoate. in the cytosol. PHAPC120, encoded by WP_091829834.1.
- CoA + C12:0-Medium-chain length Polyhydroxyalkanoate. => (R)-3-Hydroxydodecanoyl-CoA + Medium-chain length Polyhydroxyalkanoate growing. in the cytosol. DPHAPC120, encoded by WP_091839772.1.
- (R)-Hydroxydodecanoyl-5-en-CoA + Medium-chain length Polyhydroxyalkanoate growing. => CoA + C12:1-Medium-chain length Polyhydroxyalkanoate. in the cytosol. PHAPC121, encoded by WP_091829834.1.
- CoA + C12:1-Medium-chain length Polyhydroxyalkanoate. => (R)-Hydroxydodecanoyl-5-en-CoA + Medium-chain length Polyhydroxyalkanoate growing. in the cytosol. DPHAPC121, encoded by WP_091839772.1.
- (R)-3-hydroxytetradecanoyl-coa + Medium-chain length Polyhydroxyalkanoate growing. => CoA + C14:0-Medium-chain length Polyhydroxyalkanoate. in the cytosol. PHAPC140, encoded by WP_091829834.1.
- CoA + C14:0-Medium-chain length Polyhydroxyalkanoate. => (R)-3-hydroxytetradecanoyl-coa + Medium-chain length Polyhydroxyalkanoate growing. in the cytosol. DPHAPC140, encoded by WP_091839772.1.
- (R)-3-hydroxy-cis-myristol-7-eoyl-CoA + Medium-chain length Polyhydroxyalkanoate growing. => CoA + C14:1-Medium-chain length Polyhydroxyalkanoate. in the cytosol. PHAPC141, encoded by WP_091829834.1.
- CoA + C14:1-Medium-chain length Polyhydroxyalkanoate. => (R)-3-hydroxy-cis-myristol-7-eoyl-CoA + Medium-chain length Polyhydroxyalkanoate growing. in the cytosol. DPHAPC141, encoded by WP_091839772.1.
- (R)-Hydroxyhexanoyl-CoA + Medium-chain length Polyhydroxyalkanoate growing. => CoA + C6:0-Medium-chain length Polyhydroxyalkanoate in the cytosol. PHAPC60, encoded by WP_091829834.1.
- CoA + C6:0-Medium-chain length Polyhydroxyalkanoate => (R)-Hydroxyhexanoyl-CoA + Medium-chain length Polyhydroxyalkanoate growing. in the cytosol. DPHAPC60, encoded by WP_091839772.1.
- (R)-Hydroxyoctanoyl-CoA + Medium-chain length Polyhydroxyalkanoate growing. => CoA + C8:0-Medium-chain length Polyhydroxyalkanoate. in the cytosol. PHAPC80, encoded by WP_091829834.1.
- CoA + C8:0-Medium-chain length Polyhydroxyalkanoate. => (R)-Hydroxyoctanoyl-CoA + Medium-chain length Polyhydroxyalkanoate growing. in the cytosol. DPHAPC80, encoded by WP_091839772.1.

Subsystem: PHAs Metabolism